XMP biosynthesis via de novo pathway in Thermanaerovibrio acidaminovorans DSM 6589

Class: Purine metabolism. Proteins placed by automatic annotation (unreviewed entries).

Sub-pathway: XMP from IMP
Step 1 of 1: IMP dehydrogenase (EC 1.1.1.205). Genes: guaB (Taci_0999, D1B5E0)
  IMP + NAD(+) + H2O = XMP + NADH + H(+) [RHEA:11708]
